A KEGG organism pathway
Organism: Aerococcus christensenii (Prokaryotes > Bacteria > Bacilli > Aerococcus)
The steps and any description are KEGG's general ones. This genome's genes are matched to them by orthology.

[Reactions]
  Propanoyl phosphate <=> Propanoyl-CoA. Propanoyl-CoA + Orthophosphate <=> Propanoyl phosphate + CoA (R00921, EC 2.3.1.8). Catalysed by phosphate acetyltransferase: eutD (AWM71_05365).
  Thiamin diphosphate + 2-Oxobutanoate => 2-(alpha-Hydroxypropyl)thiamine diphosphate. 2-Oxobutanoate + Thiamin diphosphate <=> 2-(alpha-Hydroxypropyl)thiamine diphosphate + CO2 (R10996, EC 1.2.4.4). Catalysed by 2-oxoisovalerate dehydrogenase E1 component subunit alpha: AWM71_06350; 2-oxoisovalerate dehydrogenase E1 component subunit beta: AWM71_06355.
  2-(alpha-Hydroxypropyl)thiamine diphosphate + Enzyme N6-(lipoyl)lysine <=> Enzyme N6-(S-propyldihydrolipoyl)lysine + Thiamin diphosphate (R10997, EC 1.2.4.4). Catalysed by 2-oxoisovalerate dehydrogenase E1 component subunit alpha: AWM71_06350; 2-oxoisovalerate dehydrogenase E1 component subunit beta: AWM71_06355.
  Enzyme N6-(S-propyldihydrolipoyl)lysine => Enzyme N6-(dihydrolipoyl)lysine + Propanoyl-CoA. Propanoyl-CoA + Enzyme N6-(dihydrolipoyl)lysine <=> CoA + Enzyme N6-(S-propyldihydrolipoyl)lysine (R10998, EC 2.3.1.168). Catalysed by 2-oxoisovalerate dehydrogenase E2 component (dihydrolipoyl transacylase): AWM71_06360.
  Enzyme N6-(dihydrolipoyl)lysine => Enzyme N6-(lipoyl)lysine. Enzyme N6-(dihydrolipoyl)lysine + NAD+ <=> Enzyme N6-(lipoyl)lysine + NADH + H+ (R07618, EC 1.8.1.4). Catalysed by dihydrolipoyl dehydrogenase: AWM71_01755, AWM71_06345.
  Propanoate <=> Propanoyl-CoA. Acetyl-CoA + Propanoate <=> Acetate + Propanoyl-CoA (R00928, EC 2.8.3.1). Catalysed by propionate CoA-transferase: AWM71_00190.
  Propanoate <=> Propanoyl phosphate. ATP + Propanoate <=> ADP + Propanoyl phosphate (R01353, EC 2.7.2.1). Catalysed by acetate kinase: AWM71_06840.
  2-Hydroxybutanoic acid <=> 2-Oxobutanoate. 2-Hydroxybutanoic acid + NAD+ <=> 2-Oxobutanoate + NADH + H+ (R01000, EC 1.1.1.27). Catalysed by L-lactate dehydrogenase: AWM71_04715, ldh (AWM71_06835).
  (S)-Lactate <=> Lactoyl-CoA. Lactoyl-CoA + Propanoate <=> (S)-Lactate + Propanoyl-CoA (R01449, EC 2.8.3.1). Catalysed by propionate CoA-transferase: AWM71_00190.

The pathway described above: Propanoate metabolism - Aerococcus christensenii
KEGG pathway acg00640
Class: Metabolism > Carbohydrate metabolism
